L-histidine degradation into L-glutamate in Aliivibrio salmonicida LFI1238

Class: Amino-acid degradation. Proteins placed by automatic annotation (unreviewed entries).

Sub-pathway: N-formimidoyl-L-glutamate from L-histidine
Step 1 of 3: histidine ammonia-lyase (EC 4.3.1.3). Genes: hutH (VSAL_II0708, B6ERX8)
  L-histidine = trans-urocanate + NH4(+) [RHEA:21232]

Sub-pathway: L-glutamate from N-formimidoyl-L-glutamate (hydrolase route)
Step 1 of 1: formimidoylglutamase (EC 3.5.3.8). Genes: hutG (VSAL_II0706, B6ERX6)
  N-formimidoyl-L-glutamate + H2O = formamide + L-glutamate [RHEA:22492]
